FMN biosynthesis in Paenibacillus glacialis

Class: Cofactor biosynthesis. Proteins placed by automatic annotation (unreviewed entries).

Sub-pathway: FMN from riboflavin (ATP route)
Step 1 of 1: riboflavin kinase (EC 2.7.1.26); FAD synthase (EC 2.7.7.2). Genes: PGLA_19250 (A0A168IP90), PGLA_16375 (A0A168K178)
  riboflavin + ATP = FMN + ADP + H(+) [RHEA:14357]
  FMN + ATP + H(+) = FAD + diphosphate [RHEA:17237]
